Mycobactin biosynthesis in Micromonospora palomenae

Class: Siderophore biosynthesis. Proteins placed by automatic annotation (unreviewed entries).

Other members. Genes: FHX75_112047 (A0A561WYE1), FHX75_112053 (A0A561WYG2)
